Organism: Coffea canephora
Source: MapMan bin assignment (PLAZA 5.0)

Genes assigned to this bin (1):
- Cc08_g14700

MapMan bin: Coenzyme metabolism > FMN/FAD biosynthesis > pyrimidine phosphatase (PyrP)
Identifier: 7.10.6
Parent bin: Coenzyme metabolism > FMN/FAD biosynthesis
